# Aminoacyl-tRNA biosynthesis - Agrilutibacter terrestris
KEGG pathway lsx00970
Organism: Agrilutibacter terrestris (Prokaryotes > Bacteria > other Gammaproteobacteria > Agrilutibacter)
Projected from a reference pathway through KEGG orthologs, so not all of it need apply to this organism.
Class: Genetic Information Processing > Translation

Reactions:
  L-Tyrosine => L-Tyrosyl-tRNA(Tyr). ATP + L-Tyrosine + tRNA(Tyr) <=> AMP + Diphosphate + L-Tyrosyl-tRNA(Tyr) (R02918, EC 6.1.1.1). Catalysed by tyrosyl-tRNA synthetase: H8B22_06465.
  L-Alanine => L-Alanyl-tRNA. ATP + L-Alanine + tRNA(Ala) <=> AMP + Diphosphate + L-Alanyl-tRNA (R03038, EC 6.1.1.7). Catalysed by alanyl-tRNA synthetase: alaS (H8B22_12665).
  L-Arginine => L-Arginyl-tRNA(Arg). ATP + L-Arginine + tRNA(Arg) <=> AMP + Diphosphate + L-Arginyl-tRNA(Arg) (R03646, EC 6.1.1.19). Catalysed by arginyl-tRNA synthetase: H8B22_06525.
  L-Asparagine => L-Asparaginyl-tRNA(Asn). ATP + L-Asparagine + tRNA(Asn) <=> AMP + Diphosphate + L-Asparaginyl-tRNA(Asn) (R03648, EC 6.1.1.22). Catalysed by asparaginyl-tRNA synthetase: asnS (H8B22_00610).
  L-Cysteine => L-Cysteinyl-tRNA(Cys). ATP + L-Cysteine + tRNA(Cys) <=> AMP + Diphosphate + L-Cysteinyl-tRNA(Cys) (R03650, EC 6.1.1.16). Catalysed by cysteinyl-tRNA synthetase: H8B22_13435.
  L-Glutamine => Glutaminyl-tRNA. ATP + L-Glutamine + tRNA(Gln) <=> AMP + Diphosphate + Glutaminyl-tRNA (R03652, EC 6.1.1.18). Catalysed by glutaminyl-tRNA synthetase: H8B22_10055.
  Glycine => Glycyl-tRNA(Gly). ATP + Glycine + tRNA(Gly) <=> AMP + Diphosphate + Glycyl-tRNA(Gly) (R03654, EC 6.1.1.14). Catalysed by glycyl-tRNA synthetase alpha chain: glyQ (H8B22_07740); glycyl-tRNA synthetase beta chain: H8B22_07745.
  L-Histidine => L-Histidyl-tRNA(His). ATP + L-Histidine + tRNA(His) <=> AMP + Diphosphate + L-Histidyl-tRNA(His) (R03655, EC 6.1.1.21). Catalysed by histidyl-tRNA synthetase: H8B22_13495.
  L-Isoleucine => L-Isoleucyl-tRNA(Ile). ATP + L-Isoleucine + tRNA(Ile) <=> AMP + Diphosphate + L-Isoleucyl-tRNA(Ile) (R03656, EC 6.1.1.5). Catalysed by isoleucyl-tRNA synthetase: ileS (H8B22_12535).
  L-Leucine => L-Leucyl-tRNA. ATP + L-Leucine + tRNA(Leu) <=> AMP + Diphosphate + L-Leucyl-tRNA (R03657, EC 6.1.1.4). Catalysed by leucyl-tRNA synthetase: H8B22_12110.
  L-Lysine => L-Lysyl-tRNA. ATP + L-Lysine + tRNA(Lys) <=> AMP + Diphosphate + L-Lysyl-tRNA (R03658, EC 6.1.1.6). Catalysed by lysyl-tRNA synthetase, class II: lysS (H8B22_00275).
  L-Methionine => L-Methionyl-tRNA. ATP + L-Methionine + tRNA(Met) <=> AMP + Diphosphate + L-Methionyl-tRNA (R03659, EC 6.1.1.10). Catalysed by methionyl-tRNA synthetase: metG (H8B22_12825).
  L-Methionyl-tRNA + 10-Formyltetrahydrofolate <=> Tetrahydrofolate + N-Formylmethionyl-tRNA (R03940, EC 2.1.2.9). Catalysed by methionyl-tRNA formyltransferase: H8B22_08875.
  L-Phenylalanine => L-Phenylalanyl-tRNA(Phe). ATP + L-Phenylalanine + tRNA(Phe) <=> AMP + Diphosphate + L-Phenylalanyl-tRNA(Phe) (R03660, EC 6.1.1.20). Catalysed by phenylalanyl-tRNA synthetase alpha chain: pheS (H8B22_02185); phenylalanyl-tRNA synthetase beta chain: H8B22_02180.
  L-Proline => L-Prolyl-tRNA(Pro). ATP + L-Proline + tRNA(Pro) <=> AMP + Diphosphate + L-Prolyl-tRNA(Pro) (R03661, EC 6.1.1.15). Catalysed by prolyl-tRNA synthetase: H8B22_04065.
  L-Serine => L-Seryl-tRNA(Ser). ATP + L-Serine + tRNA(Ser) <=> AMP + Diphosphate + L-Seryl-tRNA(Ser) (R03662, EC 6.1.1.11). Catalysed by seryl-tRNA synthetase: serS (H8B22_14320).
  L-Threonine => L-Threonyl-tRNA(Thr). ATP + L-Threonine + tRNA(Thr) <=> AMP + Diphosphate + L-Threonyl-tRNA(Thr) (R03663, EC 6.1.1.3). Catalysed by threonyl-tRNA synthetase: thrS (H8B22_02205).
  L-Tryptophan => L-Tryptophanyl-tRNA(Trp). ATP + L-Tryptophan + tRNA(Trp) <=> AMP + Diphosphate + L-Tryptophanyl-tRNA(Trp) (R03664, EC 6.1.1.2). Catalysed by tryptophanyl-tRNA synthetase: H8B22_04475.
  L-Valine => L-Valyl-tRNA(Val). ATP + L-Valine + tRNA(Val) <=> AMP + Diphosphate + L-Valyl-tRNA(Val) (R03665, EC 6.1.1.9). Catalysed by valyl-tRNA synthetase: H8B22_04030.
  L-Aspartate => L-Aspartyl-tRNA(Asp). tRNA(Asp) + L-Aspartate + ATP <=> L-Aspartyl-tRNA(Asp) + Diphosphate + AMP (R05577, EC 6.1.1.12). Catalysed by aspartyl-tRNA synthetase: aspS (H8B22_03490).
  L-Glutamate => L-Glutamyl-tRNA(Glu). tRNA(Glu) + L-Glutamate + ATP <=> L-Glutamyl-tRNA(Glu) + Diphosphate + AMP (R05578, EC 6.1.1.17). Catalysed by glutamyl-tRNA synthetase: gltX (H8B22_10715).
  L-Serine => L-Seryl-tRNA(Sec). ATP + L-Serine + tRNA(Sec) <=> AMP + Diphosphate + L-Seryl-tRNA(Sec) (R08218, EC 6.1.1.11). Catalysed by seryl-tRNA synthetase: serS.

Other genes on the map:
  H8B22_04680: tRNA-Ala [K14218]
  H8B22_06455: tRNA-Ala [K14218]
  H8B22_14645: tRNA-Ala [K14218]
  H8B22_13305: tRNA-Ala [K14218]
  H8B22_12680: tRNA-Arg [K14219]
  H8B22_07825: tRNA-Arg [K14219]
  H8B22_01640: tRNA-Arg [K14219]
  H8B22_02100: tRNA-Arg [K14219]
  H8B22_02260: tRNA-Asn [K14220]
  H8B22_02050: tRNA-Asp [K14221]
  H8B22_01335: tRNA-Cys [K14222]
  H8B22_10310: tRNA-Gln [K14223]
  H8B22_04265: tRNA-Gln [K14223]
  H8B22_14650: tRNA-Glu [K14224]
  H8B22_12750: tRNA-Glu [K14224]
  H8B22_01340: tRNA-Gly [K14225]
  H8B22_09835: tRNA-Gly [K14225]
  H8B22_09435: tRNA-Gly [K14225]
  H8B22_10340: tRNA-Gly [K14225]
  H8B22_02095: tRNA-His [K14226]
  H8B22_04675: tRNA-Ile [K14227]
  H8B22_06450: tRNA-Ile [K14227]
  H8B22_12375: tRNA-Leu [K14228]
  H8B22_13030: tRNA-Leu [K14228]
  H8B22_02085: tRNA-Leu [K14228]
  H8B22_01135: tRNA-Leu [K14228]
  H8B22_01330: tRNA-Leu [K14228]
  H8B22_03400: tRNA-Lys [K14229]
  H8B22_02090: tRNA-Lys [K14229]
  H8B22_05165: tRNA-Met [K14230]
  H8B22_13105: tRNA-Met [K14230]
  H8B22_08925: tRNA-Ile [K14230]
  H8B22_11645: tRNA-Phe [K14231]
  H8B22_13490: tRNA-Pro [K14232]
  H8B22_02165: tRNA-Pro [K14232]
  H8B22_02105: tRNA-Pro [K14232]
  H8B22_02000: tRNA-Ser [K14233]
  H8B22_12675: tRNA-Ser [K14233]
  H8B22_01950: tRNA-Ser [K14233]
  H8B22_14335: tRNA-Ser [K14233]
  H8B22_10345: tRNA-Thr [K14234]
  H8B22_04505: tRNA-Thr [K14234]
  H8B22_12550: tRNA-Thr [K14234]
  H8B22_10355: tRNA-Trp [K14235]
  H8B22_10335: tRNA-Tyr [K14236]
  H8B22_02055: tRNA-Val [K14237]
  H8B22_01310: tRNA-Val [K14237]
  H8B22_02245: tRNA-Val [K14237]
